Organism: Streptomyces ipomoeae 91-03. Proteins placed by automatic annotation (unreviewed entries).

Member: glucose-1-phosphate adenylyltransferase (EC 2.7.7.27). Genes: glgC (STRIP9103_08696, L1KQM1)
  alpha-D-glucose 1-phosphate + ATP + H(+) = ADP-alpha-D-glucose + diphosphate [RHEA:12120]
Member: maltokinase (EC 2.7.1.175). Genes: STRIP9103_00512 (L1KWX6), STRIP9103_06856 (L1KZP2)
  D-maltose + ATP = alpha-maltose 1-phosphate + ADP + H(+) [RHEA:31915]
Other members. Genes: glgB (STRIP9103_06855, L1KZR8)

Pathway: glycogen biosynthesis (glycan biosynthesis) in Streptomyces ipomoeae 91-03.
